# Streptomycin biosynthesis - Janthinobacterium agaricidamnosum
KEGG pathway jag00521
Organism: Janthinobacterium agaricidamnosum (Prokaryotes > Bacteria > Betaproteobacteria > Janthinobacterium)
Genes are placed on KEGG's reference pathway by orthology. The organism may not use every step.
Class: Metabolism > Biosynthesis of other secondary metabolites

Streptomycin is an aminocyclitol-aminoglycoside antibiotic produced by Streptomyces griseus. Streptomycin consists of aminocyclitol (streptidine), 6-deoxyhexose (streptose), and N-methyl-L-glucosamine moieties, which are formed by independent biosynthetic pathways. All of the moieties are derived from D-glucose. The streptidine moiety is synthesized via myo-inositol, which is then oxidized at C-1 and transaminated to give scyllo-inosamine. After phosphorylation, the compound is transamidinated by arginine. The same procedure is repeated at the C-3 position. The streptose moiety is made from D-glucose via a dTDP-glucose pathway. The exact biosynthetic route for the N-methyl-L-glucosamine moiety is unknown, though the biosynthetic gene cluster have been proposed.

## dTDP-L-Rha biosynthesis, Glc-1P => dTDP-L-Rha (module M00793, complete in this genome)
(1) D-Glucose 1-phosphate => dTDP-glucose. dTTP + D-Glucose 1-phosphate <=> Diphosphate + dTDP-glucose (R02328, EC 2.7.7.24). Catalysed by glucose-1-phosphate thymidylyltransferase: rfbA (GJA_927).
(2) dTDP-glucose => dTDP-4-oxo-6-deoxy-D-glucose. dTDP-glucose <=> dTDP-4-oxo-6-deoxy-D-glucose + H2O (R06513, EC 4.2.1.46). Catalysed by dTDP-glucose 4,6-dehydratase: rfbB (GJA_926).
(3) dTDP-4-oxo-6-deoxy-D-glucose <=> dTDP-4-dehydro-beta-L-rhamnose (R06514, EC 5.1.3.13). Catalysed by dTDP-4-dehydrorhamnose 3,5-epimerase: rfbC (GJA_928).
(4) dTDP-4-dehydro-beta-L-rhamnose => dTDP-L-rhamnose. dTDP-L-rhamnose + NADP+ <=> dTDP-4-dehydro-beta-L-rhamnose + NADPH + H+ (R02777, EC 1.1.1.133). Catalysed by dTDP-4-dehydrorhamnose reductase: rfbD (GJA_929).

## Further reactions
* D-Glucose 1-phosphate <=> D-Glucose 6-phosphate (R08639, EC 5.4.2.2). Catalysed by phosphoglucomutase: pgm (GJA_1068); phosphomannomutase / phosphoglucomutase: GJA_788.
* 1D-myo-Inositol 3-phosphate => myo-Inositol. 1D-myo-Inositol 3-phosphate + H2O <=> myo-Inositol + Orthophosphate (R01187, EC 3.1.3.25). Catalysed by myo-inositol-1(or 4)-monophosphatase: GJA_1373.
* myo-Inositol => 2,4,6/3,5-Pentahydroxycyclohexanone. myo-Inositol + NAD+ <=> 2,4,6/3,5-Pentahydroxycyclohexanone + NADH + H+ (R01183, EC 1.1.1.18). Catalysed by myo-inositol 2-dehydrogenase / D-chiro-inositol 1-dehydrogenase: idhA (GJA_2990), GJA_2991.
* D-Glucose => D-Glucose 6-phosphate. ATP + D-Glucose <=> ADP + D-Glucose 6-phosphate (R00299, EC 2.7.1.2). Catalysed by glucokinase: glk (GJA_2998), glk (GJA_4297).

## Compounds on the reference map, across all species
D-Glucose; D-Glucose 6-phosphate; D-Glucose 1-phosphate; myo-Inositol; Streptomycin; dTDP-4-dehydro-beta-L-rhamnose; 2,4,6/3,5-Pentahydroxycyclohexanone; dTDP-glucose; Streptidine 6-phosphate; Streptomycin 6-phosphate; 1-Amino-1-deoxy-scyllo-inositol; Dihydrostreptomycin 6-phosphate; 1-Amino-1-deoxy-scyllo-inositol 4-phosphate; 1-Guanidino-1-deoxy-scyllo-inositol 4-phosphate; 1D-1-Guanidino-3-amino-1,3-dideoxy-scyllo-inositol; dTDP-L-rhamnose; dTDP-L-dihydrostreptose; 1D-myo-Inositol 3-phosphate; 1-Guanidino-1-deoxy-scyllo-inositol; 1D-1-Guanidino-1-deoxy-3-dehydro-scyllo-inositol; O-(1->4)-alpha-L-Dihydrostreptosyl-streptidine 6-phosphate; NDP-N-methyl-L-glucosamine; N1-Amidinostreptamine 6-phosphate; dTDP-4-oxo-6-deoxy-D-glucose

## Modules complete in this genome
* dTDP-L-Rha biosynthesis, Glc-1P => dTDP-L-Rha (M00793)

## Drugs
* Streptomycin (INN)

## Related pathways
* Polyketide sugar unit biosynthesis
